Organism: Setaria italica
Source: MapMan bin assignment (PLAZA 5.0)

Genes assigned to this bin (1):
- Seita.8G222600

MapMan bin: RNA processing > RNA surveillance > exosome complex > associated co-factor activities > SUPERKILLER (SKI) regulation complex > component SKI8/VIP3
Identifier: 16.4.1.2.6.3
Parent bin: RNA processing > RNA surveillance > exosome complex > associated co-factor activities > SUPERKILLER (SKI) regulation complex
